# Protein homeostasis > ubiquitin-proteasome system > membrane-associated protein degradation > ER-associated protein degradation (ERAD) > HRD1 E3 ubiquitin ligase complex

Organism: Vaccinium macrocarpon
Source: MapMan bin assignment (PLAZA 5.0)

Protein homeostasis > ubiquitin-proteasome system > membrane-associated protein degradation > ER-associated protein degradation (ERAD) > HRD1 E3 ubiquitin ligase complex > E3 ubiquitin ligase component HRD1 (2):
vmacro06507, vmacro10187

Protein homeostasis > ubiquitin-proteasome system > membrane-associated protein degradation > ER-associated protein degradation (ERAD) > HRD1 E3 ubiquitin ligase complex > E2 ubiquitin-conjugating component Ubc7/13/14 (1):
vmacro07165

Protein homeostasis > ubiquitin-proteasome system > membrane-associated protein degradation > ER-associated protein degradation (ERAD) > HRD1 E3 ubiquitin ligase complex > adaptor protein component HRD3 (2):
vmacro17776, vmacro17777

Protein homeostasis > ubiquitin-proteasome system > membrane-associated protein degradation > ER-associated protein degradation (ERAD) > HRD1 E3 ubiquitin ligase complex > substrate recruitment component OS9 (1):
vmacro06115

Protein homeostasis > ubiquitin-proteasome system > membrane-associated protein degradation > ER-associated protein degradation (ERAD) > HRD1 E3 ubiquitin ligase complex > associated plant-specific component PAWH (2):
- vmacro00002
- vmacro14068

Identifier: 19.2.4.2.1
Parent bin: Protein homeostasis > ubiquitin-proteasome system > membrane-associated protein degradation > ER-associated protein degradation (ERAD)
Child terms with annotated genes: Protein homeostasis > ubiquitin-proteasome system > membrane-associated protein degradation > ER-associated protein degradation (ERAD) > HRD1 E3 ubiquitin ligase complex > E3 ubiquitin ligase component HRD1 (2); Protein homeostasis > ubiquitin-proteasome system > membrane-associated protein degradation > ER-associated protein degradation (ERAD) > HRD1 E3 ubiquitin ligase complex > E2 ubiquitin-conjugating component Ubc7/13/14 (1); Protein homeostasis > ubiquitin-proteasome system > membrane-associated protein degradation > ER-associated protein degradation (ERAD) > HRD1 E3 ubiquitin ligase complex > adaptor protein component HRD3 (2); Protein homeostasis > ubiquitin-proteasome system > membrane-associated protein degradation > ER-associated protein degradation (ERAD) > HRD1 E3 ubiquitin ligase complex > substrate recruitment component OS9 (1); Protein homeostasis > ubiquitin-proteasome system > membrane-associated protein degradation > ER-associated protein degradation (ERAD) > HRD1 E3 ubiquitin ligase complex > associated plant-specific component PAWH (2)
